MapMan bin: RNA biosynthesis > DNA-binding transcriptional regulation > undefined DNA-binding domain
Species: Solanum tuberosum
Database: MapMan bin assignment (Mercator4 v7, UniTato)
Identifier: 14.5.10
Parent bin: RNA biosynthesis > DNA-binding transcriptional regulation
Child terms with annotated genes: RNA biosynthesis > DNA-binding transcriptional regulation > undefined DNA-binding domain > GRAS transcription factor (56); 14 > 5 > 10 > 8 (3); RNA biosynthesis > DNA-binding transcriptional regulation > undefined DNA-binding domain > TCX/CPP transcription factor *(TSO1) (4); RNA biosynthesis > DNA-binding transcriptional regulation > undefined DNA-binding domain > S1FA transcription factor (3); RNA biosynthesis > DNA-binding transcriptional regulation > undefined DNA-binding domain > BBR transcription factor *(BPC) (6); 14 > 5 > 10 > 5 (9); RNA biosynthesis > DNA-binding transcriptional regulation > undefined DNA-binding domain > PLATZ transcription factor (16); RNA biosynthesis > DNA-binding transcriptional regulation > undefined DNA-binding domain > ALOG transcription factor (13); RNA biosynthesis > DNA-binding transcriptional regulation > undefined DNA-binding domain > NIN family (20); RNA biosynthesis > DNA-binding transcriptional regulation > undefined DNA-binding domain > BSD family (10); RNA biosynthesis > DNA-binding transcriptional regulation > undefined DNA-binding domain > atypical transcription factor *(HRP1) (1)

RNA biosynthesis > DNA-binding transcriptional regulation > undefined DNA-binding domain > GRAS transcription factor (56):
- Soltu.DM.11G010130
- Soltu.DM.07G026970
- Soltu.DM.06G000170
- Soltu.DM.12G009100
- Soltu.DM.09G008990
- Soltu.DM.11G000400
- Soltu.DM.09G002050
- Soltu.DM.10G018230
- Soltu.DM.12G001040
- Soltu.DM.07G014110
- Soltu.DM.06G031590
- Soltu.DM.06G031600
- Soltu.DM.04G007680
- Soltu.DM.02G025460
- Soltu.DM.07G018410
- Soltu.DM.10G020700
- Soltu.DM.02G027660
- Sotub01g017940
- Soltu.DM.08G005510
- Soltu.DM.01G031590
- Soltu.DM.04G025540
- Soltu.DM.11G002330
- Soltu.DM.10G020490
- Soltu.DM.08G027050
- Soltu.DM.06G004050
- Soltu.DM.02G034390
- Soltu.DM.09G021300
- Soltu.DM.01G024950
- Soltu.DM.08G015700
- Soltu.DM.06G032840
- Soltu.DM.08G025130
- Soltu.DM.01G019810
- Soltu.DM.07G028210
- Soltu.DM.03G018280
- Soltu.DM.10G020680
- Soltu.DM.06G013280
- Soltu.DM.11G010930
- Soltu.DM.07G025300
- Soltu.DM.01G005780
- Soltu.DM.03G024350
- Soltu.DM.05G023080
- Soltu.DM.01G024960
- Soltu.DM.12G001740
- Soltu.DM.01G019800
- Soltu.DM.02G027840
- Soltu.DM.03G037200
- Soltu.DM.04G009310
- Soltu.DM.01G039930
- Soltu.DM.02G025200
- Soltu.DM.09G027550
- Soltu.DM.11G008540
- Soltu.DM.05G024540
- Soltu.DM.05G023410
- Soltu.DM.10G020670
- Soltu.DM.12G022230
- Soltu.DM.07G015980

14 > 5 > 10 > 8 (3):
- Soltu.DM.11G026120
- Soltu.DM.11G016930
- Soltu.DM.05G006310

RNA biosynthesis > DNA-binding transcriptional regulation > undefined DNA-binding domain > TCX/CPP transcription factor *(TSO1) (4):
Soltu.DM.07G007930 Soltu.DM.08G015650 Soltu.DM.09G024880 Soltu.DM.12G025060

RNA biosynthesis > DNA-binding transcriptional regulation > undefined DNA-binding domain > S1FA transcription factor (3):
Soltu.DM.04G014160, Soltu.DM.09G006190, Soltu.DM.10G021130

RNA biosynthesis > DNA-binding transcriptional regulation > undefined DNA-binding domain > BBR transcription factor *(BPC) (6):
- Soltu.DM.02G024140
- Soltu.DM.04G004030
- Soltu.DM.04G036290
- Soltu.DM.08G022000
- Soltu.DM.06G027630
- Soltu.DM.01G050320

14 > 5 > 10 > 5 (9):
Soltu.DM.12G027830, Soltu.DM.02G022470, Soltu.DM.06G019780, Soltu.DM.05G023280, Soltu.DM.01G025330, Soltu.DM.02G005080, Soltu.DM.06G000330, Soltu.DM.07G002630, Soltu.DM.04G037820

RNA biosynthesis > DNA-binding transcriptional regulation > undefined DNA-binding domain > PLATZ transcription factor (16):
Soltu.DM.01G031640, Soltu.DM.02G004340, Soltu.DM.02G004360, Soltu.DM.02G004380, Soltu.DM.02G004390, Soltu.DM.02G011310, Soltu.DM.04G003470, Soltu.DM.04G038210, Soltu.DM.06G018660, Soltu.DM.07G002730, Soltu.DM.07G016190, Soltu.DM.08G004010, Soltu.DM.08G022680, Soltu.DM.10G021510, Soltu.DM.12G027850, Sotub08g005400

RNA biosynthesis > DNA-binding transcriptional regulation > undefined DNA-binding domain > ALOG transcription factor (13):
Soltu.DM.09G026780, Soltu.DM.10G002840, Soltu.DM.12G030090, Soltu.DM.06G032520, Soltu.DM.09G021380, Soltu.DM.05G025570, Soltu.DM.02G016010, Soltu.DM.07G023590, Soltu.DM.10G003750, Soltu.DM.04G006850, Soltu.DM.07G020800, Soltu.DM.06G034240, Soltu.DM.02G012500

RNA biosynthesis > DNA-binding transcriptional regulation > undefined DNA-binding domain > NIN family (20):
- Soltu.DM.01G051840
- Soltu.DM.03G022310
- Soltu.DM.03G030130
- Soltu.DM.04G037680
- Soltu.DM.08G004830
- Soltu.DM.08G005330
- Soltu.DM.08G029670
- Soltu.DM.08G029680
- Soltu.DM.11G017610
- Soltu.DM.11G018220
- Soltu.DM.11G018230
- Soltu.DM.11G018270
- Soltu.DM.11G018350
- Soltu.DM.11G018420
- Soltu.DM.11G018430
- Soltu.DM.11G018440
- Soltu.DM.11G018460
- Soltu.DM.11G018500
- Soltu.DM.S000720
- Sotub07g012390

RNA biosynthesis > DNA-binding transcriptional regulation > undefined DNA-binding domain > BSD family (10):
Soltu.DM.01G023720 Soltu.DM.02G027480 Soltu.DM.03G005310 Soltu.DM.03G028880 Soltu.DM.04G032320 Soltu.DM.07G003230 Soltu.DM.07G009280 Soltu.DM.09G017960 Soltu.DM.09G022430 Soltu.DM.12G014400

RNA biosynthesis > DNA-binding transcriptional regulation > undefined DNA-binding domain > atypical transcription factor *(HRP1) (1):
- Soltu.DM.06G033550
